Organism: Streptococcus pneumoniae TIGR4
Source: SPNE170187Cyc 17.0 (computationally predicted pathway/genome database)

Reactions in order:
1. β-D-glucose 6-phosphate + NADP+ => 6-phospho D-glucono-1,5-lactone + NADPH + H+ (EC 1.1.1.49)
   enzyme: glucose-6-phosphate 1-dehydrogenase, encoded by SP_1243; located in cytoplasm
2. 6-phospho D-glucono-1,5-lactone + H2O => H+ + 6-phospho D-gluconate (EC 3.1.1.31)
   enzyme: 6-phosphogluconolactonase, encoded by SP_1243; located in cytoplasm; evidence: computational, PMID 15189570
3. 6-phospho D-gluconate + NADP+ => D-ribulose 5-phosphate + CO2 + NADPH (EC 1.1.1.44)
   enzyme: 6-phosphogluconate dehydrogenase, encoded by SP_0375; located in cytoplasm
4. 6-phospho D-gluconate + NAD(P)+ => D-ribulose 5-phosphate + CO2 + NAD(P)H (EC 1.1.1)
   no enzyme is linked to this step in the database
   follows step 2
5. D-ribulose 5-phosphate => D-xylulose 5-phosphate (EC 5.1.3.1)
   enzyme: ribulose-phosphate 3-epimerase, encoded by SP_1983; located in cytoplasm
6. D-ribulose 5-phosphate => D-ribose 5-phosphate (EC 5.3.1.6)
   enzyme: ribose-5-phosphate isomerase A, encoded by SP_0828; located in cytoplasm
7. D-ribose 5-phosphate + D-xylulose 5-phosphate => D-sedoheptulose 7-phosphate + D-glyceraldehyde 3-phosphate (EC 2.2.1.1)
   enzyme: transketolase, encoded by SP_2128, recP-1 (SP_1615); located in unknown space
   enzyme: transketolase, encoded by SP_2030; located in cytoplasm
   follows step 5
8. D-glyceraldehyde 3-phosphate + D-sedoheptulose 7-phosphate => D-fructose 6-phosphate + D-erythrose 4-phosphate (EC 2.2.1.2)
   no enzyme is linked to this step in the database
9. D-erythrose 4-phosphate + D-xylulose 5-phosphate => D-fructose 6-phosphate + D-glyceraldehyde 3-phosphate (EC 2.2.1.1)
   enzyme: transketolase, encoded by SP_2128, recP-1 (SP_1615); located in unknown space
   enzyme: transketolase, encoded by SP_2030; located in cytoplasm

Genes (7): SP_1243, SP_0375, SP_1983, SP_0828, SP_2128, recP-1, SP_2030

The pathway described above is: pentose phosphate pathway

Identifier: PENTOSE-P-PWY
Synonyms: pentose shunt; hexose monophosphate shunt; phosphogluconate pathway; superpathway of oxidative and non-oxidative branches of pentose phosphate pathway
Pathway class: Pentose Phosphate Pathways
Part of: xylose degradation IV
Sub-pathways: pentose phosphate pathway (non-oxidative branch); pentose phosphate pathway (oxidative branch)
Evidence: computational
